Glutamate metabolism in Escherichia coli ERR2221128
Subsystem of AGORA2 Escherichia coli ERR2221128, a genome-scale metabolic model of Escherichia coli ERR2221128, version 2.01. It holds 9 reactions and 14 genes.

1. glutamate racemase, EC 5.1.1.3
   D-Glutamate <-> L-glutamate  (cytosol)
   Genes: ERR2221128.contigs.RAST.CDS.926

2. 4-aminobutyrate transaminase, EC 2.6.1.19
   4-Aminobutanoate + 2-Oxoglutarate <-> L-glutamate + Succinic semialdehyde  (cytosol)
   Genes: ERR2221128.contigs.RAST.CDS.323

3. Glutamine Synthetase, EC 6.3.1.2
   ATP + L-glutamate + Ammonium -> ADP + L-glutamine + H+ + phosphate  (cytosol)
   Genes: ERR2221128.contigs.RAST.CDS.1031

4. glutaminase, EC 1.4.1.13, 1.4.7.1, 3.5.1.2, 3.5.1.38, 4.3.3.6, 6.3.4.2, 6.3.5.2, 6.3.5.4, 6.3.5.5
   L-glutamine + H2O -> L-glutamate + Ammonium  (cytosol)
   Genes: ERR2221128.contigs.RAST.CDS.4152 or ERR2221128.contigs.RAST.CDS.3642

5. Glutamate Decarboxylase, EC 4.1.1.15
   L-glutamate + H+ -> 4-Aminobutanoate + CO2  (cytosol)
   Genes: ERR2221128.contigs.RAST.CDS.3595 or ERR2221128.contigs.RAST.CDS.258 or ERR2221128.contigs.RAST.CDS.1845 or ERR2221128.contigs.RAST.CDS.1650

6. glutamate dehydrogenase (NADP), EC 1.4.1.4
   L-glutamate + H2O + NADP+ <-> 2-Oxoglutarate + H+ + NADPH + Ammonium  (cytosol)
   Genes: ERR2221128.contigs.RAST.CDS.3850

7. L-Glutamate:NADP+ oxidoreductase (transaminating), EC 1.4.1.13
   2 L-glutamate + NADP+ <-> 2-Oxoglutarate + L-glutamine + H+ + NADPH  (cytosol)
   Genes: ERR2221128.contigs.RAST.CDS.865 and (ERR2221128.contigs.RAST.CDS.866 or ERR2221128.contigs.RAST.CDS.309)

8. 1-pyrroline-5-carboxylate dehydrogenase, EC 1.5.1.12
   1-Pyrroline-5-carboxylate + 2 H2O + NAD+ -> L-glutamate + H+ + NADH  (cytosol)
   Genes: ERR2221128.contigs.RAST.CDS.3114

9. 1-pyrroline-5-carboxylate dehydrogenase, EC 1.5.1.12
   L-Glutamate 5-semialdehyde + H2O + NAD+ -> L-glutamate + 2 H+ + NADH  (cytosol)
   Genes: ERR2221128.contigs.RAST.CDS.3114